AGORA2 Cutibacterium acnes PA 12 1 L1: Heme synthesis
Organism: Cutibacterium acnes PA 12 1 L1
10 reactions and 11 genes.

reaction | equation | compartment | EC | gene rule | PMID
G1SAT: glutamate-1-semialdehyde aminotransferase | L-Glutamate 1-semialdehyde <=> 5-Amino-4-oxopentanoate | cytosol | 5.4.3.8 | Cutibacterium_acnes_PA_12_1_L1__.RAST.CDS.325 | -
PPBNGS: Porphobilinogen Synthase | 2 5-Amino-4-oxopentanoate => 2 H2O + H+ + Porphobilinogen | cytosol | 4.2.1.24 | Cutibacterium_acnes_PA_12_1_L1__.RAST.CDS.326 | -
HMBS: Hydroxymethylbilane Synthase | H2O + 4 Porphobilinogen => Hydroxymethylbilane + 4 Ammonium | cytosol | 2.5.1.61, 4.3.1.8 | Cutibacterium_acnes_PA_12_1_L1__.RAST.CDS.328 | -
UPP3S: Uroporphyrinogen-Iii Synthase | Hydroxymethylbilane => H2O + Uroporphyrinogen III | cytosol | 4.2.1.75 | Cutibacterium_acnes_PA_12_1_L1__.RAST.CDS.327 or Cutibacterium_acnes_PA_12_1_L1__.RAST.CDS.345 | -
UPPDC1: Uroporphyrinogen Decarboxylase (Uroporphyrinogen Iii) | 4 H+ + Uroporphyrinogen III => 4 CO2 + Coproporphyrinogen III | cytosol | 4.1.1.37 | Cutibacterium_acnes_PA_12_1_L1__.RAST.CDS.330 | -
CPPPGO: Coproporphyrinogen Oxidase (O2 Required) | Coproporphyrinogen III + 2 H+ + O2 => 2 CO2 + 2 H2O + Protoporphyrinogen IX | cytosol | 1.3.3.3 | Cutibacterium_acnes_PA_12_1_L1__.RAST.CDS.950 | -
PPPH: protoporphyrin hydrolase | 3 O2 + 2 Protoporphyrinogen IX => 6 H2O + 2 Protoporphyrin | cytosol | 1.3.3.4 | Cutibacterium_acnes_PA_12_1_L1__.RAST.CDS.2136 or Cutibacterium_acnes_PA_12_1_L1__.RAST.CDS.329 | -
FCLTc: Ferrochelatase, Cytosol | Fe2+ + Protoporphyrin => 2 H+ + Protoheme | cytosol | - | Cutibacterium_acnes_PA_12_1_L1__.RAST.CDS.332 | -
HEMEOS: Heme O synthase | Farnesyl diphosphate + H2O + Protoheme => Heme O + Diphosphate | cytosol | 2.5.1.- | Cutibacterium_acnes_PA_12_1_L1__.RAST.CDS.1637 | -
UPPDC2b: uroporphyrinogen decarboxylase (uroporphyrinogen I) | UroporphyrinogenI + 4 H+ => 4 CO2 + Coproporphyrinogen I | cytosol | 4.1.1.37 | Cutibacterium_acnes_PA_12_1_L1__.RAST.CDS.330 | -

Genes: Cutibacterium_acnes_PA_12_1_L1__.RAST.CDS.950, Cutibacterium_acnes_PA_12_1_L1__.RAST.CDS.332, Cutibacterium_acnes_PA_12_1_L1__.RAST.CDS.325, Cutibacterium_acnes_PA_12_1_L1__.RAST.CDS.1637, Cutibacterium_acnes_PA_12_1_L1__.RAST.CDS.328, Cutibacterium_acnes_PA_12_1_L1__.RAST.CDS.326, Cutibacterium_acnes_PA_12_1_L1__.RAST.CDS.2136, Cutibacterium_acnes_PA_12_1_L1__.RAST.CDS.329, Cutibacterium_acnes_PA_12_1_L1__.RAST.CDS.327, Cutibacterium_acnes_PA_12_1_L1__.RAST.CDS.345, Cutibacterium_acnes_PA_12_1_L1__.RAST.CDS.330